Organism: Solanum tuberosum
Source: MapMan bin assignment (Mercator4 v7, UniTato)

Methionyl-tRNA formyltransferase (1):
Soltu.DM.02G026600

Factor *(IF-1) (1):
Soltu.DM.12G002790

Factor *(IF-2) (2):
Soltu.DM.08G028630, Soltu.DM.07G022380

Factor *(IF-3) (2):
Soltu.DM.01G051270, Soltu.DM.07G000920

MapMan bin: Protein biosynthesis > organellar translation machinery > translation initiation
Identifier: 17.6.4
Parent bin: Protein biosynthesis > organellar translation machinery
Child terms with annotated genes: Protein biosynthesis > organellar translation machinery > translation initiation > methionyl-tRNA formyltransferase (1); Protein biosynthesis > organellar translation machinery > translation initiation > initiation factor *(IF-1) (1); Protein biosynthesis > organellar translation machinery > translation initiation > initiation factor *(IF-2) (2); Protein biosynthesis > organellar translation machinery > translation initiation > initiation factor *(IF-3) (2)
